Organism: Allium sativum
Source: MapMan bin assignment (PLAZA 5.0)

Genes assigned to this bin (9):
Asa7G05964, Asa3G02462, Asa0G03886, Asa6G01339, Asa6G05028, Asa0G01688, Asa8G05917, Asa6G00950, Asa3G04002

MapMan bin: Cellular respiration > glycolysis > cytosolic glycolysis > phosphofructokinase activities > pyrophosphate-dependent phosphofructokinase
Identifier: 2.1.1.1.2
Parent bin: Cellular respiration > glycolysis > cytosolic glycolysis > phosphofructokinase activities
